camalexin biosynthesis

Organism: Zea mays CML247
Source: MaizeGDB_E2P2_CML247 E2P2 pathway table (computationally predicted pathway/genome database)

Identifier: CAMALEXIN-SYN
Pathway class: Indole Phytoalexin Biosynthesis
Evidence in the reference record: experimental
References: PMID 15148388, 9046593, 16766671, 17073786

Summary (from the reference record of this pathway):
Camalexin is the main phytoalexin in Arabidopsis. It is involved in plant defense and has cancer-preventive property. The accumulation of camalexin in Arabidopsis is induced by a variety of microorganisms including bacteria, fungi and oomycetes. Camalexin was previously proposed to be derived from indole-3-carboxaldehyde, independent of tryptophan. Recently, genetic evidence showed that camalexin is directly derived from tryptophan via indole-3-acetaldoxime, a branch point metabolite that also leads to the biosynthesis of secondary metabolites glucosinolates (glucosinolate biosynthesis from tryptophan) and the plant hormone IAA (IAA biosynthesis I). Double-mutants of CYP79B2 and CYP79B3 were devoid of camalexin [PMID 15148388]. Indole-3-acetaldoxime is consequently converted to indole-3-acetonitrile (IAN) by CYP71A13 [PMID 17573535]. In vivo feeding experiments suggested that the thiazole ring of camalexin is derived from cysteine [PMID 9046593]. The exact steps of the thiazole ring formation remained elusive until recently. In a metabolomics study, the IAN conjugate Cys(IAN) was found to be an intermediate of camalexin biosynthesis. The formation of Cys(IAN) possibly proceeds via intermediates γGluCYs(IAN)Gly and γGluCYs(IAN). Accumulation of these three compounds was detected in CYP71B15 mutants in an in vivo feeding experiment [PMID 19567707]. CYP71B15 was previously shown to catalyze the last step of camalexin biosynthesis, converting dihydrocamalexin (DHCA) to camalexin. CYP71B15 is a novel plant enzyme in that it is the only known cytochrome P450 in plants results in simultaneous decarboxylation and introduction of a C-C double bond [PMID 16766671]. More interestingly, CYP71B15 is recently found a multifunctional enzyme that also catalyzes the NADPH-dependent conversions of Cys(IAN) to DHCA [PMID 19567706]. During the conversion of one molecule Cys(IAN) to DHCA, one molecule of cyanide is released. In planta accumulation of cyanide may shut down the CYP P450 catalyzed camalexin biosynthesis process and thus cyanide is possibly detoxified via the cyanide detoxification pathway (cyanide detoxification). The biosynthetic pathway is coordinately induced, strictly localized to the site of pathogen infection [PMID 17073786].

Steps:
1. L-tryptophan + dioxygen + NADPH => N-hydroxy-L-tryptophan + NADP+ + H2O (RXN-12061)
   no enzyme is linked to this step in the database
2. N-hydroxy-L-tryptophan + dioxygen + NADPH + H+ => N,N-dihydroxy-L-tryptophan + NADP+ + H2O (RXN-12062)
   no enzyme is linked to this step in the database
3. H+ + N,N-dihydroxy-L-tryptophan => (E)-indol-3-ylacetaldoxime + CO2 + H2O (RXN-12063; spontaneous)
4. (E)-indol-3-ylacetaldoxime => (indole-3-yl)acetonitrile + H2O (EC 4.99.1.6; RXN-1403)
   no enzyme is linked to this step in the database
5. (indole-3-yl)acetonitrile + glutathione + an oxidized electron carrier => 2-(glutathione-S-yl)-2-(1H-indol-3-yl)-acetonitrile + a reduced two electron carrier (EC 2.5.1; RXN-11663)
   enzyme: enzyme, encoded by Zm00023ab003330, Zm00023ab003340, Zm00023ab003350, Zm00023ab003360, Zm00023ab003560, Zm00023ab022220, Zm00023ab022300, Zm00023ab022320, Zm00023ab022340, Zm00023ab022350, Zm00023ab022360, Zm00023ab022370, Zm00023ab022380, Zm00023ab022390, Zm00023ab022400, Zm00023ab022420, Zm00023ab023050, Zm00023ab023060, Zm00023ab023140, Zm00023ab023160, Zm00023ab030470, Zm00023ab050180, Zm00023ab051900, Zm00023ab056690, Zm00023ab060340, Zm00023ab061920, Zm00023ab067470, Zm00023ab077150, Zm00023ab084330, Zm00023ab104040, Zm00023ab117140, Zm00023ab135400, Zm00023ab142260, Zm00023ab143780, Zm00023ab144640, Zm00023ab144960, Zm00023ab144970, Zm00023ab144980, Zm00023ab144990, Zm00023ab145000, Zm00023ab145010, Zm00023ab146090, Zm00023ab148610, Zm00023ab156260, Zm00023ab160390, Zm00023ab160410, Zm00023ab160420, Zm00023ab166730, Zm00023ab171820, Zm00023ab171860, Zm00023ab178240, Zm00023ab188280, Zm00023ab193020, Zm00023ab194570, Zm00023ab210880, Zm00023ab214120, Zm00023ab218840, Zm00023ab224700, Zm00023ab229300, Zm00023ab247400, Zm00023ab250780, Zm00023ab251680, Zm00023ab263950, Zm00023ab264450, Zm00023ab264460, Zm00023ab285840, Zm00023ab285890, Zm00023ab288400, Zm00023ab289900, Zm00023ab293200, Zm00023ab296810, Zm00023ab308600, Zm00023ab325250, Zm00023ab329660, Zm00023ab330710, Zm00023ab330730, Zm00023ab330790, Zm00023ab344200, Zm00023ab344590, Zm00023ab353680, Zm00023ab365250, Zm00023ab366160, Zm00023ab366500, Zm00023ab367460, Zm00023ab374040, Zm00023ab381350, Zm00023ab388670, Zm00023ab389270, Zm00023ab395900, Zm00023ab402010, Zm00023ab404370, Zm00023ab413800, Zm00023ab413810, Zm00023ab415790, Zm00023ab415800, Zm00023ab415820, Zm00023ab417760, Zm00023ab422900, Zm00023ab430360, Zm00023ab431660, Zm00023ab438270, Zm00023ab442980, Zm00023ab446770, Zm00023ab446960
6. 2-(glutathione-S-yl)-2-(1H-indol-3-yl)-acetonitrile + H2O => 2-(glycylcystein-S-yl)-2-(1H-indol-3-yl)-acetonitrile + L-glutamate (EC 3.4.19; RXN-11664)
   enzyme: enzyme, encoded by Zm00023ab055260, Zm00023ab102810, Zm00023ab192680, Zm00023ab212600, Zm00023ab223230, Zm00023ab240580
7. 2-(glycylcystein-S-yl)-2-(1H-indol-3-yl)-acetonitrile + H2O => 2-(cystein-S-yl)-2-(1H-indol-3-yl)-acetonitrile + glycine (EC 3.4.17; RXN-11665)
   no enzyme is linked to this step in the database
8. 2-(cystein-S-yl)-2-(1H-indol-3-yl)-acetonitrile + NADP+ => dihydrocamalexate + hydrogen cyanide + NADPH + 2 H+ (RXN-11666)
   no enzyme is linked to this step in the database
9. dihydrocamalexate + NADP+ + H+ => camalexin + CO2 + NADPH + H+ (RXN-8275)
   no enzyme is linked to this step in the database

Genes (110): Zm00023ab003330, Zm00023ab003340, Zm00023ab003350, Zm00023ab003360, Zm00023ab003560, Zm00023ab022220, Zm00023ab022300, Zm00023ab022320, Zm00023ab022340, Zm00023ab022350, Zm00023ab022360, Zm00023ab022370, Zm00023ab022380, Zm00023ab022390, Zm00023ab022400, Zm00023ab022420, Zm00023ab023050, Zm00023ab023060, Zm00023ab023140, Zm00023ab023160, Zm00023ab030470, Zm00023ab050180, Zm00023ab051900, Zm00023ab056690, Zm00023ab060340, Zm00023ab061920, Zm00023ab067470, Zm00023ab077150, Zm00023ab084330, Zm00023ab104040, Zm00023ab117140, Zm00023ab135400, Zm00023ab142260, Zm00023ab143780, Zm00023ab144640, Zm00023ab144960, Zm00023ab144970, Zm00023ab144980, Zm00023ab144990, Zm00023ab145000, Zm00023ab145010, Zm00023ab146090, Zm00023ab148610, Zm00023ab156260, Zm00023ab160390, Zm00023ab160410, Zm00023ab160420, Zm00023ab166730, Zm00023ab171820, Zm00023ab171860, Zm00023ab178240, Zm00023ab188280, Zm00023ab193020, Zm00023ab194570, Zm00023ab210880, Zm00023ab214120, Zm00023ab218840, Zm00023ab224700, Zm00023ab229300, Zm00023ab247400, Zm00023ab250780, Zm00023ab251680, Zm00023ab263950, Zm00023ab264450, Zm00023ab264460, Zm00023ab285840, Zm00023ab285890, Zm00023ab288400, Zm00023ab289900, Zm00023ab293200, Zm00023ab296810, Zm00023ab308600, Zm00023ab325250, Zm00023ab329660, Zm00023ab330710, Zm00023ab330730, Zm00023ab330790, Zm00023ab344200, Zm00023ab344590, Zm00023ab353680, Zm00023ab365250, Zm00023ab366160, Zm00023ab366500, Zm00023ab367460, Zm00023ab374040, Zm00023ab381350, Zm00023ab388670, Zm00023ab389270, Zm00023ab395900, Zm00023ab402010, Zm00023ab404370, Zm00023ab413800, Zm00023ab413810, Zm00023ab415790, Zm00023ab415800, Zm00023ab415820, Zm00023ab417760, Zm00023ab422900, Zm00023ab430360, Zm00023ab431660, Zm00023ab438270, Zm00023ab442980, Zm00023ab446770, Zm00023ab446960, Zm00023ab055260, Zm00023ab102810, Zm00023ab192680, Zm00023ab212600, Zm00023ab223230, Zm00023ab240580
